Selenocysteinyl-tRNA(Sec) biosynthesis in Sellimonas intestinalis

Class: Aminoacyl-tRNA biosynthesis. Proteins placed by automatic annotation (unreviewed entries).

Sub-pathway: selenocysteinyl-tRNA(Sec) from L-seryl-tRNA(Sec) (bacterial route)
Step 1 of 1: L-seryl-tRNA(Sec) selenium transferase (EC 2.9.1.1). Genes: selA (DW016_06295, A0A3E3K2D9)
  L-seryl-tRNA(Sec) + selenophosphate + H(+) = L-selenocysteinyl-tRNA(Sec) + phosphate [RHEA:22728]
